L-histidine degradation into L-glutamate in Micromonospora radicis

Class: Amino-acid degradation. Proteins placed by automatic annotation (unreviewed entries).

Sub-pathway: N-formimidoyl-L-glutamate from L-histidine
Step 1 of 3: histidine ammonia-lyase (EC 4.3.1.3). Genes: hutH (D2L64_18705, A0A418MS03)
  L-histidine = trans-urocanate + NH4(+) [RHEA:21232]
Step 2 of 3: urocanate hydratase (EC 4.2.1.49). Genes: hutU (D2L64_18685, A0A418MRY9)
  4-imidazolone-5-propanoate = trans-urocanate + H2O [RHEA:13101]
Step 3 of 3: imidazolonepropionase (EC 3.5.2.7). Genes: hutI (D2L64_18700, A0A418MRU7)
  4-imidazolone-5-propanoate + H2O = N-formimidoyl-L-glutamate [RHEA:23660]
